# Cyanoamino acid metabolism - Kosakonia cowanii
KEGG pathway kco00460
Organism: Kosakonia cowanii (Prokaryotes > Bacteria > Enterobacteria > Kosakonia)
Derived from the reference map by orthology, which does not show that the pathway is active here.
Class: Metabolism > Metabolism of other amino acids

## Reactions
L-Aspartate => L-Asparagine. ATP + L-Aspartate + Ammonia <=> AMP + Diphosphate + L-Asparagine (R00483, EC 6.3.1.1). Catalysed by aspartate--ammonia ligase: BWI95_07795.
L-Asparagine => L-Aspartate. L-Asparagine + H2O <=> L-Aspartate + Ammonia (R00485, EC 3.5.1.1). Catalysed by L-asparaginase: BWI95_14990.
3-Cyano-L-alanine => gamma-Glutamyl-beta-cyanoalanine. 3-Cyano-L-alanine + L-Glutamate <=> gamma-Glutamyl-beta-cyanoalanine + H2O (R03970, EC 2.3.2.2). Catalysed by gamma-glutamyltranspeptidase / glutathione hydrolase: BWI95_09350, BWI95_10315.
3-Aminopropiononitrile => gamma-Glutamyl-beta-aminopropiononitrile. 3-Aminopropiononitrile + L-Glutamate <=> gamma-Glutamyl-beta-aminopropiononitrile + H2O (R03971, EC 2.3.2.2). Catalysed by gamma-glutamyltranspeptidase / glutathione hydrolase: BWI95_09350, BWI95_10315.
Dhurrin => (S)-4-Hydroxymandelonitrile. Dhurrin + H2O <=> (S)-4-Hydroxymandelonitrile + beta-D-Glucose (R10035, EC 3.2.1.21). Catalysed by beta-glucosidase: BWI95_20475.
Glycine <=> L-Serine. 5,10-Methylenetetrahydrofolate + Glycine + H2O <=> Tetrahydrofolate + L-Serine (R00945, EC 2.1.2.1). Catalysed by glycine hydroxymethyltransferase: BWI95_00435.
Prunasin => Mandelonitrile. Prunasin + H2O <=> Mandelonitrile + D-Glucose (R02558, EC 3.2.1.21). Catalysed by beta-glucosidase: BWI95_20475.
Amygdalin => Prunasin. Prunasin + D-Glucose <=> Amygdalin + H2O (R02985, EC 3.2.1.21). Catalysed by beta-glucosidase: BWI95_20475.
Lotaustralin => (2R)-2-Hydroxy-2-methylbutanenitrile. Lotaustralin + H2O <=> (2R)-2-Hydroxy-2-methylbutanenitrile + beta-D-Glucose (R10039, EC 3.2.1.21). Catalysed by beta-glucosidase: BWI95_20475.
Linamarin => Acetone cyanohydrin. Linamarin + H2O <=> Acetone cyanohydrin + beta-D-Glucose (R10040, EC 3.2.1.21). Catalysed by beta-glucosidase: BWI95_20475.
